One subsystem of EMBL GEMs Bordetella petrii DSM 12804, a genome-scale metabolic model of Bordetella petrii DSM 12804: 6 reactions and 5 genes.
The model file names no subsystems; reactions are grouped by the subsystem or pathway that their identifiers have in BiGG, VMH, KEGG or MetaCyc, so a group may be only a fragment of its pathway.

reaction | equation | compartment | EC | gene rule | PMID
Acetyl CoA C acyltransferase  decanoyl CoA | Acetyl-CoA + Decanoyl CoA ⇌ 3-Oxododecanoyl-CoA + CoA | cytosol | 2.3.1.16 | WP_012250313.1 | -
Acetyl CoA C acyltransferase  dodecanoyl CoA | Acetyl-CoA + Dodecanoyl CoA n C120CoA ⇌ 3-Oxotetradecanoyl-CoA + CoA | cytosol | - | WP_012250313.1 | -
Acyl CoA dehydrogenase  2 methylbutnoyl CoA | O2 + 2 2-Methylbutanoyl-CoA → 2 H2O + 2 Trans-2-Methylbut-2-enoyl-CoA | cytosol | 1.3.99.2 | WP_012247389.1 | -
Acyl CoA dehydrogenase  decanoyl CoA | NAD+ + Decanoyl CoA ⇌ Trans-Dec-2-enoyl-CoA + H+ + NADH | cytosol | 1.1.1, 1.3.99.3 | WP_012247865.1 or WP_012249420.1 | -
Acyl CoA dehydrogenase  dodecanoyl CoA | NAD+ + Dodecanoyl CoA n C120CoA ⇌ H+ + NADH + Trans Dodec 2 enoyl CoA | cytosol | - | WP_012247865.1 or WP_012249420.1 | -
3 hydroxyacyl CoA dehydrogenase | NAD+ + 3-Hydroxy-2-methylpropanoate → H+ + NADH + S Methylmalonate semialdehyde | cytosol | - | WP_012250312.1 | -

Subsystem: Lipids